Organism: Chryseobacterium carnipullorum. Proteins placed by automatic annotation (unreviewed entries).

Sub-pathway: UDP from UMP (UMPK route)
Step 1 of 1: UMP kinase (EC 2.7.4.22). Genes: pyrH (EG346_20210, A0A1M7DCI9)
  UMP + ATP = UDP + ADP [RHEA:24400]

Sub-pathway: CTP from UDP
Step 2 of 2: CTP synthase (glutamine hydrolyzing) (EC 6.3.4.2). Genes: pyrG (EG346_10245, A0A1M7HKT8)
  UTP + L-glutamine + ATP + H2O = CTP + L-glutamate + ADP + phosphate + 2 H(+) [RHEA:26426]
  L-glutamine + H2O = L-glutamate + NH4(+) [RHEA:15889]
  UTP + NH4(+) + ATP = CTP + ADP + phosphate + 2 H(+) [RHEA:16597]

Pathway: CTP biosynthesis via de novo pathway (pyrimidine metabolism) in Chryseobacterium carnipullorum.
